Tryptophan metabolism - Oxalobacter vibrioformis
KEGG pathway ovb00380
Organism: Oxalobacter vibrioformis (Prokaryotes > Bacteria > Betaproteobacteria > Oxalobacter)
Projected from a reference pathway through KEGG orthologs, so not all of it need apply to this organism.
Only part of this genome's gene assignments is listed here.
Class: Metabolism > Amino acid metabolism

Reactions:
  Indole-3-acetaldehyde => Indole-3-acetate. Indole-3-acetaldehyde + NAD+ + H2O <=> Indole-3-acetate + NADH + H+ (R02678, EC 1.2.1.3). Catalysed by aldehyde dehydrogenase (NAD+): NB640_08685.
  2-Oxoadipate => Glutaryl-CoA. 2-Oxoadipate + CoA + NAD+ <=> Glutaryl-CoA + CO2 + NADH + H+ (R01933, EC 1.2.1.-). Catalysed by dihydrolipoyl dehydrogenase: lpdA (NB640_05490), lpdA (NB640_11200); 2-oxoglutarate dehydrogenase E2 component (dihydrolipoamide succinyltransferase): odhB (NB640_11195).
  5-Hydroxyindoleacetaldehyde => 5-Hydroxyindoleacetate. 5-Hydroxyindoleacetaldehyde + NAD+ + H2O <=> 5-Hydroxyindoleacetate + H+ + NADH (R04903, EC 1.2.1.3). Catalysed by aldehyde dehydrogenase (NAD+): NB640_08685.
